AGORA2 Selenomonas bovis DSM 23594: Histidine metabolism
Organism: Selenomonas bovis DSM 23594
11 reactions and 12 genes.

1. ATP phosphoribosyltransferase, EC 2.4.2.17
   ATP + 5-Phospho-alpha-D-ribose 1-diphosphate => Diphosphate + 1-(5-Phosphoribosyl)-ATP  (cytosol)
   Genes: F599_RS0103345 or (unknown gene and F599_RS0103355)

2. phosphoribosyl-ATP pyrophosphatase, EC 3.6.1.31
   H2O + 1-(5-Phosphoribosyl)-ATP => H+ + Diphosphate + 1-(5-Phosphoribosyl)-AMP  (cytosol)
   Genes: F599_RS0103310 and F599_RS0103310

3. phosphoribosyl-AMP cyclohydrolase, EC 3.5.4.19
   H2O + 1-(5-Phosphoribosyl)-AMP => 1-(5-Phosphoribosyl)-5-[(5-phosphoribosylamino)methylideneamino]imidazole-4-carboxamide  (cytosol)
   Genes: F599_RS0103310 and F599_RS0103310

4. 1-(5-phosphoribosyl)-5-[(5-phosphoribosylamino)methylideneamino)imidazole-4-carboxamide isomerase, EC 5.3.1.16
   1-(5-Phosphoribosyl)-5-[(5-phosphoribosylamino)methylideneamino]imidazole-4-carboxamide <=> 5-[(5-phospho-1-deoxyribulos-1-ylamino)methylideneamino]-1-(5-phosphoribosyl)imidazole-4-carboxamide  (cytosol)
   Genes: F599_RS0103320

5. Imidazole-glycerol-3-phosphate synthase, EC 2.4.2.-
   L-glutamine + 5-[(5-phospho-1-deoxyribulos-1-ylamino)methylideneamino]-1-(5-phosphoribosyl)imidazole-4-carboxamide => 5-Amino-1-(5-Phospho-D-ribosyl)imidazole-4-carboxamide + D-erythro-1-(Imidazol-4-yl)glycerol 3-phosphate + L-glutamate + H+  (cytosol)
   Genes: F599_RS0103325 and F599_RS0103315

6. imidazoleglycerol-phosphate dehydratase, EC 4.2.1.19
   D-erythro-1-(Imidazol-4-yl)glycerol 3-phosphate => H2O + 3-(Imidazol-4-yl)-2-oxopropyl phosphate  (cytosol)
   Genes: F599_RS0103330

7. Histidinol-phosphate aminotransferase (EC 2.6.1.9)
   2-Oxoglutarate + L-Histidinol phosphate <=> L-glutamate + 3-(Imidazol-4-yl)-2-oxopropyl phosphate  (cytosol)
   Genes: F599_RS0103335 and unknown gene

8. histidinol-phosphatase, EC 3.1.3.15
   H2O + L-Histidinol phosphate => L-Histidinol + phosphate  (cytosol)
   Genes: F599_RS0103815 or F599_RS0102595

9. L-histidinol:NAD+ oxidoreductase
   L-Histidinol + NAD+ <=> H+ + L-Histidinal + NADH  (cytosol)
   Genes: F599_RS0103340

10. L-histidinal:NAD+ oxidoreductase
   H2O + L-Histidinal + NAD+ => 2 H+ + L-histidine + NADH  (cytosol)
   Genes: F599_RS0103340

11. Imidazole Acetaldeyde Dehydrogenase, EC 1.2.1.3
   H2O + imidazole-4-acetaldehyde + NAD+ => 2 H+ + imidazol-4-ylacetate + NADH  (cytosol)
   Genes: F599_RS0102350

Genes: F599_RS0103345, F599_RS0103355, F599_RS0103340, F599_RS0103815, F599_RS0102595, F599_RS0103335, F599_RS0103325, F599_RS0103315, F599_RS0103330, F599_RS0102350, F599_RS0103310, F599_RS0103320